Ubiquinone biosynthesis in Methylomagnum ishizawai

Class: Cofactor biosynthesis. Proteins placed by automatic annotation (unreviewed entries).

Member: chorismate lyase (EC 4.1.3.40). Genes: ubiC (SAMN02949497_2554, A0A1Y6D2X2)
  chorismate = 4-hydroxybenzoate + pyruvate [RHEA:16505]
Member: 4-hydroxybenzoate polyprenyltransferase (EC 2.5.1.39). Genes: ubiA (SAMN02949497_2553, A0A1Y6D3T2)
  all-trans-octaprenyl diphosphate + 4-hydroxybenzoate = 4-hydroxy-3-(all-trans-octaprenyl)benzoate + diphosphate [RHEA:27782]
Member: 2-methoxy-6-polyprenyl-1,4-benzoquinol methylase (EC 2.1.1.201); demethylmenaquinone methyltransferase (EC 2.1.1.163). Genes: ubiE (SAMN02949497_3473, A0A1Y6D0Y2)
  a 2-methoxy-6-(all-trans-polyprenyl)benzene-1,4-diol + S-adenosyl-L-methionine = a 5-methoxy-2-methyl-3-(all-trans-polyprenyl)benzene-1,4-diol + S-adenosyl-L-homocysteine + H(+) [RHEA:28286]
  a 2-demethylmenaquinol + S-adenosyl-L-methionine = a menaquinol + S-adenosyl-L-homocysteine + H(+) [RHEA:42640]
Member: 4-hydroxy-3-polyprenylbenzoate decarboxylase (EC 4.1.1.98). Genes: ubiD (SAMN02949497_0738, A0A1Y6CT13)
  a 4-hydroxy-3-(all-trans-polyprenyl)benzoate + H(+) = a 2-(all-trans-polyprenyl)phenol + CO2 [RHEA:41680]
Member: 3-demethylubiquinol 3-O-methyltransferase (EC 2.1.1.64); 2-polyprenyl-6-hydroxyphenol methylase (EC 2.1.1.222). Genes: ubiG (SAMN02949497_2732, A0A1Y6CXH3), ubiG (SAMN02949497_2563, A0A1Y6CY94)
  a 3-demethylubiquinol + S-adenosyl-L-methionine = a ubiquinol + S-adenosyl-L-homocysteine + H(+) [RHEA:44380]
  a 3-(all-trans-polyprenyl)benzene-1,2-diol + S-adenosyl-L-methionine = a 2-methoxy-6-(all-trans-polyprenyl)phenol + S-adenosyl-L-homocysteine + H(+) [RHEA:31411]
Other members. Genes: ubiK (SAMN02949497_2369, A0A1Y6CXM2), ubiJ (SAMN02949497_3472, A0A1Y6CZH4), ubiB (SAMN02949497_3471, A0A1Y6CZI1), SAMN02949497_3329 (A0A1Y6D031), SAMN02949497_3819 (A0A1Y6D7F5)
